Organism: Acinetobacter rudis CIP 110305. Proteins placed by automatic annotation (unreviewed entries).

Sub-pathway: L-tryptophan from chorismate
Step 1 of 5: anthranilate synthase (EC 4.1.3.27). Genes: trpE (F945_03607, S3MPR1)
  chorismate + L-glutamine = anthranilate + pyruvate + L-glutamate + H(+) [RHEA:21732]
Step 2 of 5: anthranilate phosphoribosyltransferase (EC 2.4.2.18). Genes: trpD (F945_01357, S3P7Z5)
  N-(5-phospho-beta-D-ribosyl)anthranilate + diphosphate = 5-phospho-alpha-D-ribose 1-diphosphate + anthranilate [RHEA:11768]
Step 3 of 5: phosphoribosylanthranilate isomerase (EC 5.3.1.24). Genes: trpF (F945_00688, S3NIC1)
  N-(5-phospho-beta-D-ribosyl)anthranilate = 1-(2-carboxyphenylamino)-1-deoxy-D-ribulose 5-phosphate [RHEA:21540]
Step 4 of 5: indole-3-glycerol-phosphate synthase (EC 4.1.1.48). Genes: trpC (F945_01356, S3N4S3)
  1-(2-carboxyphenylamino)-1-deoxy-D-ribulose 5-phosphate + H(+) = (1S,2R)-1-C-(indol-3-yl)glycerol 3-phosphate + CO2 + H2O [RHEA:23476]
Step 5 of 5: tryptophan synthase (EC 4.2.1.20). Genes: trpA (F945_00591, S3P167), trpB (F945_00689, S3PLV5)
  (1S,2R)-1-C-(indol-3-yl)glycerol 3-phosphate + L-serine = D-glyceraldehyde 3-phosphate + L-tryptophan + H2O [RHEA:10532]

Pathway: L-tryptophan biosynthesis (amino-acid biosynthesis) in Acinetobacter rudis CIP 110305.
